Organism: Oryza australiensis

Inferred computationally, by protein orthology, from the curated rice pathway; names of forms and residue numbers follow that pathway's proteins.

Steps (the source gives no order):

Reaction 1: IMP dehydrogenase
Inputs: H2O + NAD+ [plastid stroma] + IMP [plastid stroma]
Outputs: NADH [plastid stroma] + XMP [plastid stroma]
Catalysed by: Homologues of CBS domain containing protein [plastid], IMP dehydrogenase activity (EC 1.1.1.205)
Where:
  XMP = 5'-xanthylate(2-)
  Homologues of CBS domain containing protein = any of AuLcomp6812_c0_seq1, AuLcomp6813_c1_seq1, AuLcomp11347_c0_seq1, AuLcomp11348_c0_seq1

Reaction 2: IMP dehydrogenase
Inputs: H2O + NAD+ [mitochondrial matrix] + IMP [mitochondrial matrix]
Outputs: NADH [mitochondrial matrix] + XMP [mitochondrial matrix]
Catalysed by: Homologues of CBS domain containing protein [mitochondrion], IMP dehydrogenase activity (EC 1.1.1.205)

Reaction 3: IMP dehydrogenase
Inputs: H2O + NAD+ [peroxisomal matrix] + IMP [peroxisomal matrix]
Outputs: NADH [peroxisomal matrix] + XMP [peroxisomal matrix]
Catalysed by: Homologues of CBS domain containing protein [peroxisomal matrix], IMP dehydrogenase activity (EC 1.1.1.205)

Reaction 4: Xanthine dehydrogenase
Inputs: H2O + NAD+ [cytosol] + xanthine [cytosol]
Outputs: H+ [cytosol] + NADH [cytosol] + urate [cytosol]
Catalysed by: Homologues of xanthine dehydrogenase [cytosol], xanthine dehydrogenase activity (EC 1.17.1.4)
Where:
  xanthine = 9H-xanthine
  urate = 7,9-dihydro-1H-purine-2,6,8(3H)-trione
  Homologues of xanthine dehydrogenase = any of AuLcomp23114_c0_seq1, AuLcomp23113_c0_seq1

Reaction 5: Hydroxyisourate hydrolase
Inputs: H2O + 5-hydroxyisouric acid [peroxisomal matrix]
Outputs: 5-hydroxy-2-oxo-4-ureido-2,5-dihydro-1H imidazole-5-carboxylate [peroxisomal matrix]
Catalysed by: Homologues of Hydroxyisourate hydrolase [peroxisomal matrix], hydroxyisourate hydrolase activity (EC 3.5.2.17)
Where:
  Homologues of Hydroxyisourate hydrolase = any of AuLcomp18018_c0_seq1, AuLcomp18018_c0_seq3, AuLcomp18022_c0_seq2, AuLcomp18022_c0_seq4, AuLcomp18022_c0_seq1, AuLcomp18022_c0_seq3, AuLcomp18018_c0_seq2

Participating genes (20): AuLcomp11347_c0_seq1, AuLcomp11348_c0_seq1, AuLcomp165753_c0_seq2, AuLcomp18018_c0_seq1, AuLcomp18018_c0_seq2, AuLcomp18018_c0_seq3, AuLcomp18022_c0_seq1, AuLcomp18022_c0_seq2, AuLcomp18022_c0_seq3, AuLcomp18022_c0_seq4, AuLcomp22859_c0_seq1, AuLcomp22860_c0_seq1, AuLcomp23113_c0_seq1, AuLcomp23114_c0_seq1, AuLcomp57196_c0_seq1, AuLcomp57196_c0_seq2, AuLcomp57202_c0_seq1, AuLcomp57202_c0_seq2, AuLcomp6812_c0_seq1, AuLcomp6813_c1_seq1

These steps make up the pathway: Ureide biosynthesis
Plant Reactome R-OAU-1119407; GO: ureide biosynthetic process (GO:0010137)

Parent pathway: Nucleotide metabolism